Nitrate reduction (assimilation) in Streptantibioticus cattleyicolor NRRL 8057 = DSM 46488

Class: Nitrogen metabolism. Proteins placed by automatic annotation (unreviewed entries).

Member: assimilatory sulfite reductase (ferredoxin) (EC 1.8.7.1). Genes: SCATT_p08760 (F8JNG4)
  hydrogen sulfide + 6 oxidized [2Fe-2S]-[ferredoxin] + 3 H2O = sulfite + 6 reduced [2Fe-2S]-[ferredoxin] + 7 H(+) [RHEA:23132]
